RNA biosynthesis > RNA polymerase II-dependent transcription > transcription elongation > PAF1C transcription initiation and elongation complex > component VIP6/CTR9
Oryza sativa ssp. japonica, MapMan bin assignment (PLAZA 5.0)

Identifier: 15.3.5.1.4
Parent bin: RNA biosynthesis > RNA polymerase II-dependent transcription > transcription elongation > PAF1C transcription initiation and elongation complex

Genes assigned to this bin (1):
- LOC4343217 (protein CTR9 homolog)
